A pathway in Pan troglodytes.

How the pathway is wired:
- IGF2BP1:XPO1 complex leads to IGF2BP1:XPO1 complex
- IGF2BP1:XPO1 complex leads to IGF2BP1:EIF5A complex
- IGF2BP1:EIF5A complex leads to Cell survival (dashed line)
- SINE [nucleus] inhibits XPO1 [nucleus]
- XPO4:EIF5A complex leads to EIF5A:XPO4 complex
- EIF5A:XPO4 complex leads to EIF5A
- EIF5A leads to IGF2BP1:EIF5A complex

Members (4): XPO4, EIF5A, IGF2BP1, XPO1

Compounds: SINE (Wikidata Q65122840)

This is the pathway: eIF5A regulation in response to inhibition of the nuclear export system
Organism: Pan troglodytes. WikiPathways WP3302.
This pathway was inferred from Homo sapiens pathway WP3302.gpml (WP3302_r136355) with a 100.0% conversion rate.
Classified as: cancer pathway; nuclear protein transport pathway

Model of eIF5A regulation in response to inhibition of the nuclear export system. Under normal conditions, IGF2BP1 is exported by XPO1 and binds to eIF5A in cytoplasm. The binding with IGF2BP1 prevents eIF5A from accumulating in mitochondria and inducing apoptosis. SINE (Selective Inhibitors of Nuclear Export) inhibits the nuclear export of IGF2BP1, resulting in decreased cytoplasmic IGF2BP1.
Based on figure Figure 6 in Miyake et al (https://europepmc.org/article/MED/25878333)

Diagram labels: Nucleus
References:
- Miyake T et al. (2015) XPO1/CRM1 Inhibition Causes Antitumor Effects by Mitochondrial Accumulation of eIF5A. Clin Cancer Res. PMID 25878333